EMBL GEMs Salinimicrobium catena CGMCC 1 6101: Vitamins and Cofactor Biosynthesis
Organism: Salinimicrobium catena CGMCC 1 6101
3 reactions and 3 genes.
The model file names no subsystems; reactions are grouped by the subsystem or pathway that their identifiers have in BiGG, VMH, KEGG or MetaCyc, so a group may be only a fragment of its pathway.

1. Acyl Carrier Protein Synthase (ACPS), EC 3.6.1.-
   Coenzyme A + H2O => 2 H+ + Pantetheine 4'-phosphate + Adenosine 3',5'-bisphosphate  (cytosol)
   Genes: WP_093113918.1

2. Oxygen Independent coproporphyrinogen-III oxidase (CPPPGOAN2)
   2 S-Adenosyl-L-methionine + Coproporphyrinogen III + 2 Nicotinamide adenine dinucleotide phosphate - reduced + 2 Ferredoxin (oxidized form 4:2) => 2 CO2 + 2 5'-Deoxyadenosine + 2 H+ + 2 L-Methionine + 2 Nicotinamide adenine dinucleotide phosphate + Protoporphyrinogen IX + 2 Ferredoxin (reduced form 4:2)  (cytosol)
   Genes: WP_093111965.1

3. Phosphopantothenate-cysteine ligase (PPNCL), EC 6.3.2.5
   D-4'-Phosphopantothenate + CTP + L-Cysteine => N-((R)-4-Phosphopantothenoyl)-L-cysteine + CDP + H+ + Phosphate  (cytosol)
   Genes: WP_093112431.1